A KEGG organism pathway
Organism: Cricetulus griseus (Chinese hamster) (Eukaryotes > Animals > Mammals > Rodents)
Projected from a reference pathway through KEGG orthologs, so not all of it need apply to this organism.

[Interactions and regulation (reference wiring, genes placed by orthology)]
- Rela binds Relb/113837283 [RELB].
- The complex of Rela + Relb/113837283 [RELB] induces expression of Il12a/Il12b and Il1b.
- 1,3-beta-D-Glucan activates 100772766 [CLEC7A].
- 100772766 [CLEC7A] binds Syk and Lsp1.
- Lsp1 indirectly activates Hras group (Hras, Kras, Nras, Mras, Rras, Rras2, 113839127 [KRAS], 113837935 [KRAS], 113837956 [KRAS], 113838653 [KRAS], 113838692 [KRAS], 113838722 [KRAS], 113838818 [KRAS], 113837633 [KRAS], 113838146 [KRAS], 113838876 [KRAS], 113838228 [KRAS], 113839011 [KRAS], 100771078 [KRAS], 113837960 [KRAS], 113838098 [KRAS], 113838326 [KRAS], 113838417 [KRAS], 113838488 [KRAS], 113838583 [KRAS], 113838676 [KRAS], 113838679 [KRAS], 113838746 [KRAS], 113838796 [KRAS], 113838871 [KRAS], 113838872 [KRAS], 113838892 [KRAS], 113838898 [KRAS], 113838914 [KRAS], 113838921 [KRAS], 113838942 [KRAS], 113838943 [KRAS], 113839007 [KRAS], 118239746 [KRAS], 118239767 [KRAS], 118239768 [KRAS], 118239770 [KRAS], 118239801 [KRAS], 118239825 [KRAS]) by phosphorylation.
- Hras group activates Raf1.
- Raf1 activates Rela by phosphorylation.
- Syk activates Plcg2.
- Syk binds Ptpn11.
- Syk indirectly activates Map3k14 by phosphorylation.
- Plcg2 activates D-myo-Inositol 1,4,5-trisphosphate and Diacylglycerol.
- D-myo-Inositol 1,4,5-trisphosphate activates Itpr1/Itpr2/100751775 [ITPR3].
- Map3k14 activates Chuk by phosphorylation.
- Chuk activates Nfkb2 by phosphorylation.
- Calcium cation activates Calml3 group (Calml3, Calml5, Calm3, Calm2, Calm1, Calml4, 100751814 [CALM]).
- Calml3 group activates Ppp3cc group (Ppp3cc, Ppp3cb, Ppp3r2, Ppp3r1, 100752571 [PPP3C]).
- Ppp3cc group activates Nfatc1 group (Nfatc1, Nfatc2, Nfatc3, Nfatc4) by dephosphorylation.
- The complex of Nlrp3 + 100757158 [PYCARD] activates 100759171 [CASP1].
- Relb/113837283 [RELB] binds Nfkb2.
- Nfatc1 group induces expression of Il2, Il10, Egr2 and Ptgs2.
- D-Mannose activates Clec6a.
- Clec6a binds Fcer1g.
- Fcer1g binds Syk.
- Syk activates Card9.
- Card9 binds Bcl10.
- Bcl10 binds Malt1.
- D-Mannose activates 100770076 [CLEC4L_M] group (100770076 [CLEC4L_M], 100756903 [CLEC4L_M], 100773817 [CLEC4L_M], 100755286 [CLEC4L_M], 100772951 [CLEC4L_M], 100773244 [CLEC4L_M], 100773525 [CLEC4L_M], 100755579 [CLEC4L_M]).
- 100770076 [CLEC4L_M] group binds Lsp1.
- Lsp1 binds Arhgef12.
- Lsp1 indirectly activates Src.
- Arhgef12 activates Hras group and Rhoa/100757042 [RHOA].
- Rhoa/100757042 [RHOA] indirectly activates Pak1.
- Pak1 activates Raf1 by phosphorylation.
- Raf1 binds Ksr1 and Plk3.
- Rela binds Nfkb1.
- Src activates Raf1 by phosphorylation.
- Cblb inhibits 100772766 [CLEC7A], Syk and Clec6a by ubiquitination.
- Prkcd activates Mapk1/Mapk3.
- Prkcd activates Card9 by phosphorylation.
- Mapk1/Mapk3 indirectly activates Hydrogen peroxide/Hydroxyl radical.
- Hydrogen peroxide/Hydroxyl radical activates Nlrp3.
- Nlrp3 binds 100757158 [PYCARD].
- The complex of Card9 + Bcl10 + Malt1 activates the complex of Ikbkg + Chuk/Ikbkb, Mapk14 group (Mapk14, Mapk11, Mapk12, Mapk13), Mapk8/Mapk9/100754361 [JNK] and Mapk1/Mapk3.
- Mapk1/Mapk3 activates 113834001 [JUN] by phosphorylation.
- Mapk8/Mapk9/100754361 [JNK] activates 113834001 [JUN] by phosphorylation.
- Mapk14 group activates 113834001 [JUN] by phosphorylation.
- The complex of Ikbkg + Chuk/Ikbkb phosphorylates Nfkbia.
- Nfkbia dissociates from the complex of Nfkb1 + Rela.
- The complex of Card9 + Bcl10 + Malt1 activates Casp8, the complex of Ikbkg + Chuk/Ikbkb, Mapk14 group, Mapk8/Mapk9/100754361 [JNK] and Mapk1/Mapk3.
- Casp8 binds 100757158 [PYCARD].
- The complex of Ikbkg + Chuk/Ikbkb phosphorylates Nfkbia.
- Nfkbia dissociates from the complex of Nfkb1 + Rela.
- Ikbkg binds Chuk/Ikbkb.
- 113834001 [JUN] induces expression of Il12a/Il12b.
- The complex of Nfkb1 + Rela induces expression of Il1b, Tnf, Il6, Il12a/Il12b, Il10 and Il23a.
- L-Fucose activates 100770076 [CLEC4L_M] group.
- Lsp1 binds Ikbke and Cyld.
- Ikbke activates Stat1 by phosphorylation.
- Ikbke inhibits Cyld by phosphorylation.
- Cyld inhibits Bcl3.
- Mapkapk2 activates Lsp1 by phosphorylation.
- The complex of Nfkb1 + Rela induces expression of Il6, Il10 and Il12a/Il12b.
- Irf9 binds Stat1.
- Stat1 binds Stat2.
- The complex of Nfkb1 + Rela induces expression of Il6, Il23a, Il1b and Tnf.
- The complex of Stat2 + Stat1 + Irf9 induces expression of Il17d.
- Mycobacterial trehalose dimycolate activates Clec4e.
- Clec4e binds Fcer1g.
- D-Mannose activates Clec4e.
- Mycobacterial trehalose dimycolate activates Clec4d.
- Clec4d binds Fcer1g.
- The complex of Card9 + Bcl10 + Malt1 activates the complex of Ikbkg + Chuk/Ikbkb.
- The complex of Card9 + Bcl10 + Malt1 indirectly activates Pik3ca group (Pik3ca, Pik3cd, Pik3cb, Pik3r2, Pik3r1, 100774067 [PIK3R1_2_3]).
- Pik3ca group indirectly activates Akt2/Akt3/Akt1.
- Akt2/Akt3/Akt1 activates Mdm2 by phosphorylation.
- The complex of Ikbkg + Chuk/Ikbkb phosphorylates Nfkbia.
- Nfkbia dissociates from the complex of Nfkb1 + Rela.
- Mdm2 binds Irf1.
- Bcl3 binds Nfkb1.
- The complex of Bcl3 + Nfkb1 induces expression of Il10, Ccl17 and Ccl22.
- The complex of Bcl3 + Nfkb1 represses expression of Il6, Il12a/Il12b and Il23a.
- The complex of Mdm2 + Irf1 represses expression of Il12a/Il12b.
- Clec4e binds Clec4d.
- Rhodocytin activates 100770085 [CLEC1B].
- 100770085 [CLEC1B] binds Syk.
- Fcer1g binds Clec4d.
- The complex of Card9 + Bcl10 + Malt1 activates the complex of Ikbkg + Chuk/Ikbkb.
- Nfkb1 binds Rela.
- The complex of Nfkb1 + Rela induces expression of Il6, Il23a, Il12a/Il12b and Il1b.
- Nfatc1 group induces expression of Il17d.

[Genes]
- 100772766: C-type lectin domain family 7 member A isoform X2 [K10074]
- Lsp1 (100767209): lymphocyte-specific protein 1 [K14957]
- Hras (100773737): GTPase HRas isoform X2 [K02833]
- Kras (100763178): GTPase KRas isoform X4 [K07827]
- 113839127: Unknown GTPase KRas-like [K07827]
- 113837935: Unknown GTPase KRas-like isoform X2 [K07827]
- 113837956: Unknown GTPase KRas-like [K07827]
- 113838653: Unknown GTPase KRas-like isoform X2 [K07827]
- 113838692: Unknown GTPase KRas-like [K07827]
- 113838722: Unknown GTPase KRas-like isoform X1 [K07827]
- 113838818: Unknown GTPase KRas-like [K07827]
- 113837633: Unknown GTPase KRas-like isoform X1 [K07827]
- 113838146: Unknown GTPase KRas-like isoform X1 [K07827]
- 113838876: Unknown GTPase KRas-like [K07827]
- 113838228: Unknown GTPase KRas-like isoform X1 [K07827]
- 113839011: Unknown GTPase KRas-like [K07827]
- 100771078: Unknown GTPase KRas-like isoform X2 [K07827]
- 113837960: Unknown GTPase KRas-like [K07827]
- 113838098: Unknown GTPase KRas-like [K07827]
- 113838326: Unknown GTPase KRas-like [K07827]
- 113838417: Unknown GTPase KRas-like isoform X1 [K07827]
- 113838488: Unknown GTPase KRas-like [K07827]
- 113838583: Unknown GTPase KRas-like isoform X1 [K07827]
- 113838676: Unknown GTPase KRas-like [K07827]
- 113838679: Unknown GTPase KRas-like isoform X1 [K07827]
- 113838746: Unknown GTPase KRas-like [K07827]
- 113838796: Unknown GTPase KRas-like isoform X1 [K07827]
- 113838871: Unknown GTPase KRas-like [K07827]
- 113838872: Unknown GTPase KRas-like [K07827]
- 113838892: Unknown GTPase KRas-like [K07827]
- 113838898: Unknown GTPase KRas-like [K07827]
- 113838914: Unknown GTPase KRas-like [K07827]
- 113838921: Unknown GTPase KRas-like [K07827]
- 113838942: Unknown GTPase KRas-like isoform X1 [K07827]
- 113838943: Unknown GTPase KRas-like isoform X1 [K07827]
- 113839007: Unknown GTPase HRas-like isoform X1 [K07827]
- 118239746: Unknown GTPase KRas-like isoform X1 [K07827]
- 118239767: Unknown GTPase KRas-like isoform X1 [K07827]
- 118239768: Unknown GTPase KRas-like [K07827]
- 118239770: Unknown GTPase KRas-like [K07827]
- 118239801: Unknown GTPase KRas-like [K07827]
- 118239825: Unknown GTPase KRas-like isoform X1 [K07827]
- Nras (100757614): GTPase NRas [K07828]
- Mras (100767950): ras-related protein M-Ras isoform X1 [K07831]
- Rras (100766263): ras-related protein R-Ras isoform X1 [K07829]
- Rras2 (100771410): ras-related protein R-Ras2 isoform X2 [K07830]
- Raf1 (100769018): RAF proto-oncogene serine/threonine-protein kinase [K04366; EC 2.7.11.1]
- Rela (100763542): transcription factor p65 isoform X4 [K04735]
- Relb (100752828): transcription factor RelB isoform X3 [K09253]
- 113837283: transcription factor RelB-like isoform X1 [K09253]
- Il12a (100760602): interleukin-12 subunit alpha [K05406]
- Il12b (100764758): interleukin-12 subunit beta [K05425]
- Il1b (100775079): interleukin-1 beta [K04519]
- Syk (100758656): tyrosine-protein kinase SYK [K05855; EC 2.7.10.2]
- Ptpn11 (100771077): tyrosine-protein phosphatase non-receptor type 11 isoform X2 [K07293; EC 3.1.3.48]
- Map3k14 (100766459): mitogen-activated protein kinase kinase kinase 14 isoform X3 [K04466; EC 2.7.11.25]
- Chuk (100754432): inhibitor of nuclear factor kappa-B kinase subunit alpha isoform X5 [K04467; EC 2.7.11.10]
- Nfkb2 (100774604): nuclear factor NF-kappa-B p100 subunit isoform X2 [K04469]
- Plcg2 (100752475): 1-phosphatidylinositol 4,5-bisphosphate phosphodiesterase gamma-2 [K05859; EC 3.1.4.11]
- Itpr1 (100764450): inositol 1,4,5-trisphosphate receptor type 1 isoform X9 [K04958]
- Itpr2 (100758965): inositol 1,4,5-trisphosphate receptor type 2 isoform X2 [K04959]
- 100751775: inositol 1,4,5-trisphosphate receptor type 3 isoform X3 [K04960]
- Calml3 (100766751): calmodulin-like protein 3 [K02183]
- Calml5 (100767046): calmodulin-like protein 5 isoform X1 [K02183]
- Calm3 (100762749): calmodulin-3 isoform X2 [K02183]
- Calm2 (100765281): calmodulin-2 isoform X2 [K02183]
- Calm1 (100771772): calmodulin-1 isoform X2 [K02183]
- Calml4 (100757500): LOW QUALITY PROTEIN: calmodulin-like protein 4 [K02183]
- 100751814: calmodulin-like isoform X2 [K02183]
- Ppp3cc (100751412): serine/threonine-protein phosphatase 2B catalytic subunit gamma isoform isoform X6 [K04348; EC 3.1.3.16]
- 100752571: serine/threonine-protein phosphatase 2B catalytic subunit alpha isoform isoform X2 [K04348; EC 3.1.3.16]
- Ppp3cb (100764987): serine/threonine-protein phosphatase 2B catalytic subunit beta isoform isoform X1 [K04348; EC 3.1.3.16]
- Ppp3r2 (100754314): calcineurin subunit B type 2 [K06268]
- Ppp3r1 (100773706): calcineurin subunit B type 1 isoform X2 [K06268]
- Nfatc1 (100764851): nuclear factor of activated T-cells, cytoplasmic 1 isoform X2 [K04446]
- Nfatc2 (100762227): nuclear factor of activated T-cells, cytoplasmic 2 isoform X2 [K17332]
- Nfatc3 (100760989): nuclear factor of activated T-cells, cytoplasmic 3 isoform X1 [K17333]
- Nfatc4 (100768420): nuclear factor of activated T-cells, cytoplasmic 4 [K17334]
- Il2 (100755773): interleukin-2 [K05429]
- Il10 (100759320): interleukin-10 isoform X1 [K05443]
- Egr2 (100770422): E3 SUMO-protein ligase EGR2 isoform X2 [K12496]
- Ptgs2 (100751220): prostaglandin G/H synthase 2 [K11987; EC 1.14.99.1]
- Prkcd (100774348): protein kinase C delta type isoform X1 [K06068; EC 2.7.11.13]
- Mapk1 (100759514): mitogen-activated protein kinase 1 isoform X2 [K04371; EC 2.7.11.24]
- Mapk3 (100753149): mitogen-activated protein kinase 3 isoform X2 [K04371; EC 2.7.11.24]
- Nlrp3 (100759809): NACHT, LRR and PYD domains-containing protein 3 isoform X2 [K12800]
- 100757158: apoptosis-associated speck-like protein containing a CARD isoform X1 [K12799]
- 100759171: caspase-1 isoform X1 [K01370; EC 3.4.22.36]
- Card9 (100759255): caspase recruitment domain-containing protein 9 isoform X1 [K12794]
- Bcl10 (100750466): B-cell lymphoma/leukemia 10 [K07368]
- Malt1 (100770557): mucosa-associated lymphoid tissue lymphoma translocation protein 1 isoform X3 [K07369; EC 3.4.22.-]
- Casp8 (100689369): caspase-8 [K04398; EC 3.4.22.61]
- Ikbkg (100759762): NF-kappa-B essential modulator isoform X6 [K07210]
- Ikbkb (100750488): inhibitor of nuclear factor kappa-B kinase subunit beta isoform X1 [K07209; EC 2.7.11.10]
- Nfkbia (100754153): NF-kappa-B inhibitor alpha isoform X2 [K04734]
- Nfkb1 (100770607): nuclear factor NF-kappa-B p105 subunit isoform X3 [K02580]
- Tnf (100764780): tumor necrosis factor isoform X1 [K03156]
- Il6 (100689186): interleukin-6 [K05405]
- Il23a (100765061): interleukin-23 subunit alpha [K05426]
- Mapk14 (100689104): mitogen-activated protein kinase 14 isoform X3 [K04441; EC 2.7.11.24]
- Mapk11 (100759172): mitogen-activated protein kinase 11 isoform X2 [K04441; EC 2.7.11.24]
- Mapk12 (100754042): mitogen-activated protein kinase 12 isoform X1 [K04441; EC 2.7.11.24]
- Mapk13 (100763519): mitogen-activated protein kinase 13 isoform X2 [K04441; EC 2.7.11.24]
- Mapk8 (100771734): mitogen-activated protein kinase 8 isoform X1 [K04440; EC 2.7.11.24]
- 100754361: mitogen-activated protein kinase 10 isoform X5 [K04440; EC 2.7.11.24]
- Mapk9 (100764964): mitogen-activated protein kinase 9 isoform X1 [K04440; EC 2.7.11.24]
- 113834001: transcription factor AP-1 [K04448]
- Cblb (100774600): E3 ubiquitin-protein ligase CBL-B isoform X1 [K22517; EC 2.3.2.27]
- Clec6a (100772671): C-type lectin domain family 6 member A isoform X1 [K17514]
- Fcer1g (100768356): high affinity immunoglobulin epsilon receptor subunit gamma [K07983]
- 100770076: CD209 antigen-like protein A [K06563]
- 100756903: CD209 antigen-like protein A isoform X2 [K06563]
- 100773817: CD209 antigen-like protein C [K06563]
- 100755286: LOW QUALITY PROTEIN: CD209 antigen-like protein 2 [K06563]
- 100772951: CD209 antigen-like protein E [K06563]
- 100773244: CD209 antigen-like protein D [K06563]
- 100773525: CD209 antigen-like protein B isoform X1 [K06563]
- 100755579: LOW QUALITY PROTEIN: CD209 antigen-like protein C isoform X2 [K06563]
- Arhgef12 (100765006): rho guanine nucleotide exchange factor 12 isoform X3 [K07532]
- Rhoa (100762797): transforming protein RhoA [K04513]
- 100757042: transforming protein RhoA isoform X1 [K04513]
- Pak1 (100767503): serine/threonine-protein kinase PAK 1 isoform X4 [K04409; EC 2.7.11.1]
- Ksr1 (100769629): kinase suppressor of Ras 1 isoform X2 [K14958]
- Plk3 (100762491): serine/threonine-protein kinase PLK3 isoform X2 [K08862; EC 2.7.11.21]
- Src (100757188): proto-oncogene tyrosine-protein kinase Src isoform X2 [K05704; EC 2.7.10.2]
- Ikbke (100761646): inhibitor of nuclear factor kappa-B kinase subunit epsilon isoform X11 [K07211; EC 2.7.11.10]
- Stat1 (100755609): signal transducer and activator of transcription 1-alpha/beta isoform X1 [K11220]
- Irf9 (100760392): interferon regulatory factor 9 isoform X1 [K04693]
- Stat2 (100764772): signal transducer and activator of transcription 2 isoform X1 [K11221]
- Il17d (100763580): LOW QUALITY PROTEIN: interleukin-17D isoform X2 [K05492]
- Cyld (100758070): ubiquitin carboxyl-terminal hydrolase CYLD isoform X1 [K08601; EC 3.4.19.12]
- Bcl3 (100751077): B-cell lymphoma 3 protein isoform X2 [K09258]
- Ccl17 (100764062): C-C motif chemokine 17 [K21083]
- Ccl22 (100760298): C-C motif chemokine 22 [K21095]
- Mapkapk2 (100762218): MAP kinase-activated protein kinase 2 isoform X2 [K04443; EC 2.7.11.1]
- Clec4e (100773355): C-type lectin domain family 4 member E [K10059]
- Pik3ca (100689251): phosphatidylinositol 4,5-bisphosphate 3-kinase catalytic subunit alpha isoform isoform X1 [K00922; EC 2.7.1.153]
- Pik3cd (100769225): phosphatidylinositol 4,5-bisphosphate 3-kinase catalytic subunit delta isoform isoform X2 [K00922; EC 2.7.1.153]
- Pik3cb (100689252): phosphatidylinositol 4,5-bisphosphate 3-kinase catalytic subunit beta isoform isoform X2 [K00922; EC 2.7.1.153]
- Pik3r2 (100771181): phosphatidylinositol 3-kinase regulatory subunit beta isoform X2 [K02649]
- Pik3r1 (100750761): phosphatidylinositol 3-kinase regulatory subunit alpha isoform X1 [K02649]
- 100774067: phosphatidylinositol 3-kinase regulatory subunit gamma isoform X1 [K02649]
- Akt2 (100768351): RAC-beta serine/threonine-protein kinase isoform X2 [K04456; EC 2.7.11.1]
- Akt3 (100752454): RAC-gamma serine/threonine-protein kinase [K04456; EC 2.7.11.1]
- Akt1 (100769460): RAC-alpha serine/threonine-protein kinase isoform X2 [K04456; EC 2.7.11.1]
- Mdm2 (100770120): E3 ubiquitin-protein ligase Mdm2 isoform X3 [K06643; EC 2.3.2.27]
- Irf1 (100756092): interferon regulatory factor 1 isoform X2 [K09444]
- Clec4d (100775089): C-type lectin domain family 4 member D [K10058]
- 100770085: C-type lectin domain family 1 member B isoform X1 [K10070]

[Compounds on the reference map, across all species]
Hydrogen peroxide; Calcium cation; D-Mannose; Diacylglycerol; Prostaglandin E2; 1,3-beta-D-Glucan; L-Fucose; D-myo-Inositol 1,4,5-trisphosphate; Hydroxyl radical; Mycobacterial trehalose dimycolate; Rhodocytin; Mannose-capped lipoarabinomannan

The pathway described above: C-type lectin receptor signaling pathway - Cricetulus griseus (Chinese hamster)
KEGG pathway cge04625
Class: Organismal Systems > Immune system

C-type lectin receptors (CLRs) are a large superfamily of proteins characterized by the presence of one or more C-type lectin-like domains (CTLDs). CLRs function as pattern-recognition receptors (PRRs) for pathogen-derived ligands in dendric cells, macrophages, neutrophils, etc., such as Dectin-1 and Dectin-2 for recognition of fungi-derived B-glucan and high mannose-type carbohydrates. Upon ligand binding, CLRs stimulate intracellular signaling cascades that induce the production of inflammatory cytokines and chemokines, consequently triggering innate and adaptive immunity to pathogens.

[Related pathways]
- Th1 and Th2 cell differentiation; Th17 cell differentiation

[References]
- Geijtenbeek TB and Gringhuis SI. C-type lectin receptors in the control of T helper cell differentiation. Nat Rev Immunol 16:433-48 (2016) doi:10.1038/nri.2016.55
- Hajishengallis G and Lambris JD. Microbial manipulation of receptor crosstalk in innate immunity. Nat Rev Immunol 11:187-200 (2011) doi:10.1038/nri2918
- Iliev ID and Leonardi I. Fungal dysbiosis: immunity and interactions at mucosal barriers. Nat Rev Immunol 17:635-646 (2017) doi:10.1038/nri.2017.55
- Richardson MB and Williams SJ. MCL and Mincle: C-Type Lectin Receptors That Sense Damaged Self and Pathogen-Associated Molecular Patterns. Front Immunol 5:288 (2014) doi:10.3389/fimmu.2014.00288
- Vautier S et al. C-type lectin receptors and cytokines in fungal immunity. Cytokine 58:89-99 (2012) doi:10.1016/j.cyto.2011.08.031
- Gauglitz GG et al. Host defence against Candida albicans and the role of pattern-recognition receptors. Acta Derm Venereol 92:291-8 (2012) doi:10.2340/00015555-1250
- Cunha C et al. DAMP signaling in fungal infections and diseases. Front Immunol 3:286 (2012) doi:10.3389/fimmu.2012.00286
- Tang J et al. Regulation of C-Type Lectin Receptor-Mediated Antifungal Immunity. Front Immunol 9:123 (2018) doi:10.3389/fimmu.2018.00123
- Mayer S et al. C-type lectins: their network and roles in pathogen recognition and immunity. Histochem Cell Biol 147:223-237 (2017) doi:10.1007/s00418-016-1523-7
- Plato A et al. C-type lectin-like receptors of the dectin-1 cluster: ligands and signaling pathways. Int Rev Immunol 32:134-56 (2013) doi:10.3109/08830185.2013.777065
- Dupaul-Chicoine J and Saleh M. A new path to IL-1beta production controlled by caspase-8. Nat Immunol 13:211-2 (2012) doi:10.1038/ni.2241
- Batbayar S et al. Immunomodulation of Fungal beta-Glucan in Host Defense Signaling by Dectin-1. Biomol Ther (Seoul) 20:433-45 (2012) doi:10.4062/biomolther.2012.20.5.433
- Bendickova K et al. Calcineurin-NFAT signalling in myeloid leucocytes: new prospects and pitfalls in immunosuppressive therapy. EMBO Mol Med 9:990-999 (2017) doi:10.15252/emmm.201707698
- den Dunnen J et al. Innate signaling by the C-type lectin DC-SIGN dictates immune responses. Cancer Immunol Immunother 58:1149-57 (2009) doi:10.1007/s00262-008-0615-1
- Marakalala MJ and Ndlovu H. Signaling C-type lectin receptors in antimycobacterial immunity. PLoS Pathog 13:e1006333 (2017) doi:10.1371/journal.ppat.1006333
- Gringhuis SI et al. Fucose-specific DC-SIGN signalling directs T helper cell type-2 responses via IKKepsilon- and CYLD-dependent Bcl3 activation. Nat Commun 5:3898 (2014) doi:10.1038/ncomms4898
- Geijtenbeek TB and Gringhuis SI. Signalling through C-type lectin receptors: shaping immune responses. Nat Rev Immunol 9:465-79 (2009) doi:10.1038/nri2569
- Gringhuis SI et al. Dectin-1 directs T helper cell differentiation by controlling noncanonical NF-kappaB activation through Raf-1 and Syk. Nat Immunol 10:203-13 (2009) doi:10.1038/ni.1692
